Lipid A biosynthesis in Collimonas fungivorans Ter331

Genome GCF_000221045.1 (Betaproteobacteria); 9 of 9 orthologous groups present.

- LpxA, Acyl-[acyl carrier protein]--UDP-N-acetylglucosamine O-acyltransferase (COG1043; EC 2.3.1.129): CFU_RS06920 (WP_041741428.1, 262 aa)
- LpxC, UDP-3-O-acyl-N-acetylglucosamine deacetylase (COG0774; EC 3.5.1.108): CFU_RS20480 (WP_014007909.1, 311 aa)
- LpxD, UDP-3-O-[3-hydroxymyristoyl] glucosamine N-acyltransferase (COG1044; EC 2.3.1.191): CFU_RS06910 (WP_014005327.1, 359 aa)
- LpxB, Lipid A disaccharide synthetase (COG0763; EC 2.4.1.182): CFU_RS06925 (WP_014005330.1, 396 aa)
- LpxK, Tetraacyldisaccharide-1-P 4'-kinase (Lipid A 4'-kinase) (COG1663; EC 2.7.1.130): CFU_RS06305 (WP_041741402.1, 347 aa)
- KdsA, 3-deoxy-D-manno-octulosonic acid (KDO) 8-phosphate synthase (COG2877; EC 2.5.1.55): CFU_RS06460 (WP_014005237.1, 284 aa)
- KdsB, CMP-2-keto-3-deoxyoctulosonic acid synthetase (COG1212; EC 2.7.7.38): CFU_RS06315 (WP_238531408.1, 258 aa)
- KdtA, 3-deoxy-D-manno-octulosonic-acid transferase (COG1519; EC 2.4.99.12;EC 2.4.99.13): CFU_RS04295 (WP_041742992.1, 426 aa)
- LpxP, Palmitoleoyl-ACP: Kdo2-lipid-IV acyltransferase (COG1560; EC 2.3.1.242): CFU_RS20985 (WP_014008005.1, 290 aa), CFU_RS20990 (WP_014008006.1, 302 aa)
